D-gluconate degradation in Oceanites oceanicus

Class: Carbohydrate acid metabolism. Proteins placed by automatic annotation (unreviewed entries).

Member: gluconokinase (EC 2.7.1.12). Genes: Idnk (OCEOCE_R02941, A0A7K8UMA0)
  D-gluconate + ATP = 6-phospho-D-gluconate + ADP + H(+) [RHEA:19433]
